ABC transporters in Lachancea fermentati
Subsystem of ecModel_batch_curated (Yeast-Species-GEMs, ec_Lachancea_fermentati_GEM), a genome-scale metabolic model of Lachancea fermentati. It holds 10 reactions and 2 genes.

1. fatty acyl-CoA transport via ABC system (C12:0) (r_2219)
   ATP [cytoplasm] + H2O [cytoplasm] + lauroyl-CoA [cytoplasm] → ADP [cytoplasm] + H+ [cytoplasm] + lauroyl-CoA [peroxisome] + phosphate [cytoplasm]
   Genes: A0A1G4MD99_LACFM and A0A1G4MHJ7_LACFM

2. fatty acyl-CoA transport via ABC system (C14:0) (r_2220)
   ATP [cytoplasm] + H2O [cytoplasm] + myristoyl-CoA [cytoplasm] → ADP [cytoplasm] + H+ [cytoplasm] + myristoyl-CoA [peroxisome] + phosphate [cytoplasm]
   Genes: A0A1G4MD99_LACFM and A0A1G4MHJ7_LACFM

3. fatty acyl-CoA transport via ABC system (C16:0) (r_2221)
   ATP [cytoplasm] + H2O [cytoplasm] + palmitoyl-CoA [cytoplasm] → ADP [cytoplasm] + H+ [cytoplasm] + palmitoyl-CoA [peroxisome] + phosphate [cytoplasm]
   Genes: A0A1G4MD99_LACFM and A0A1G4MHJ7_LACFM

4. fatty acyl-CoA transport via ABC system (C16:1) (r_2222)
   ATP [cytoplasm] + H2O [cytoplasm] + palmitoleoyl-CoA(4-) [cytoplasm] → ADP [cytoplasm] + H+ [cytoplasm] + phosphate [cytoplasm] + palmitoleoyl-CoA(4-) [peroxisome]
   Genes: A0A1G4MD99_LACFM and A0A1G4MHJ7_LACFM

5. fatty acyl-CoA transport via ABC system (C18:0) (r_2223)
   ATP [cytoplasm] + H2O [cytoplasm] + stearoyl-CoA [cytoplasm] → ADP [cytoplasm] + H+ [cytoplasm] + phosphate [cytoplasm] + stearoyl-CoA [peroxisome]
   Genes: A0A1G4MD99_LACFM and A0A1G4MHJ7_LACFM

6. fatty acyl-CoA transport via ABC system (C18:1) (r_2224)
   ATP [cytoplasm] + H2O [cytoplasm] + oleoyl-CoA [cytoplasm] → ADP [cytoplasm] + H+ [cytoplasm] + oleoyl-CoA [peroxisome] + phosphate [cytoplasm]
   Genes: A0A1G4MD99_LACFM and A0A1G4MHJ7_LACFM

7. fatty acyl-CoA transport via ABC system (C20:0) (r_2225)
   ATP [cytoplasm] + H2O [cytoplasm] + icosanoyl-CoA [cytoplasm] → ADP [cytoplasm] + H+ [cytoplasm] + phosphate [cytoplasm] + icosanoyl-CoA [peroxisome]
   Genes: A0A1G4MD99_LACFM and A0A1G4MHJ7_LACFM

8. fatty acyl-CoA transport via ABC system (C22:0) (r_2226)
   ATP [cytoplasm] + H2O [cytoplasm] + docosanoyl-CoA [cytoplasm] → ADP [cytoplasm] + H+ [cytoplasm] + phosphate [cytoplasm] + docosanoyl-CoA [peroxisome]
   Genes: A0A1G4MD99_LACFM and A0A1G4MHJ7_LACFM

9. fatty acyl-CoA transport via ABC system (C24:0) (r_2227)
   ATP [cytoplasm] + H2O [cytoplasm] + tetracosanoyl-CoA [cytoplasm] → ADP [cytoplasm] + H+ [cytoplasm] + phosphate [cytoplasm] + tetracosanoyl-CoA [peroxisome]
   Genes: A0A1G4MD99_LACFM and A0A1G4MHJ7_LACFM

10. fatty acyl-CoA transport via ABC system (C26:0) (r_2228)
   ATP [cytoplasm] + H2O [cytoplasm] + hexacosanoyl-CoA [cytoplasm] → ADP [cytoplasm] + H+ [cytoplasm] + hexacosanoyl-CoA [peroxisome] + phosphate [cytoplasm]
   Genes: A0A1G4MD99_LACFM and A0A1G4MHJ7_LACFM

Genes: A0A1G4MD99_LACFM, A0A1G4MHJ7_LACFM